Pathway: Selenocompound metabolism - Lolium rigidum (rigid ryegrass)
KEGG pathway lrd00450
Organism: Lolium rigidum (rigid ryegrass) (Eukaryotes > Plants > Monocots > Grass family)
Genes are placed on KEGG's reference pathway by orthology. The organism may not use every step.
Class: Metabolism > Metabolism of other amino acids

## Reactions
- L-Selenocysteine => L-Alanine + Hydrogen selenide. L-Selenocysteine + Reduced acceptor <=> Hydrogen selenide + L-Alanine + Acceptor (R03599, EC 4.4.1.16). Catalysed by cysteine desulfurase / selenocysteine lyase: 124703289.
- Selenate => Adenylyl selenate. ATP + Selenate <=> Diphosphate + Adenylyl selenate (R04929, EC 2.7.7.4). Catalysed by 3'-phosphoadenosine 5'-phosphosulfate synthase: 124672134, 124679324, 124697479, 124704285.
- L-Selenocystathionine => Selenohomocysteine. L-Selenocystathionine + H2O <=> Selenohomocysteine + Ammonia + Pyruvate (R04941, EC 4.4.1.13). Catalysed by cysteine-S-conjugate beta-lyase: 124685134.
- L-Selenomethionine => Methaneselenol. L-Selenomethionine + H2O <=> Methaneselenol + Ammonia + 2-Oxobutanoate (R04770, EC 4.4.1.11). Catalysed by methionine-gamma-lyase: 124704866.
- L-Selenomethionine <=> Se-Methylselenomethionine. S-Adenosyl-L-methionine + L-Selenomethionine <=> S-Adenosyl-L-homocysteine + Se-Methylselenomethionine (R04772, EC 2.1.1.12). Catalysed by methionine S-methyltransferase: 124697686, 124700876, 124708024.
- L-Selenomethionine => Selenomethionyl-tRNA(Met). ATP + L-Selenomethionine + tRNA(Met) <=> AMP + Diphosphate + Selenomethionyl-tRNA(Met) (R04773, EC 6.1.1.10). Catalysed by methionyl-tRNA synthetase: 124697624, 124701752, 124701803.
